Gut microbiome atlas model msp_0294: Glycine, serine and threonine metabolism
Organism: Butyrivibrio sp. CAG:318 (metagenomic species pangenome msp_0294)
22 reactions.
The model file names no subsystems; reactions are grouped by the subsystem or pathway that their identifiers have in BiGG, VMH, KEGG or MetaCyc, so a group may be only a fragment of its pathway.

1. D-serine ammonia-lyase, EC 4.3.1.18
   D-Serine -> NH3 + Pyruvate  (cytosol)

2. L-Serine:pyruvate aminotransferase, EC 2.6.1.51
   Pyruvate + L-Serine <-> L-Alanine + Hydroxypyruvate  (cytosol)

3. L-Serine:glyoxylate aminotransferase, EC 2.6.1.45
   Glyoxalate + L-Serine <-> Glycine + Hydroxypyruvate  (cytosol)

4. Glycine:2-oxoglutarate aminotransferase, EC 2.6.1.4
   2-Oxoglutarate + Glycine <-> L-Glutamate + Glyoxalate  (cytosol)

5. 3-Phosphoserine:2-oxoglutarate aminotransferase, EC 2.6.1.52
   2-Oxoglutarate + phosphoserine <-> L-Glutamate + 3-Phosphonooxypyruvate  (cytosol)

6. 3-Phospho-D-glycerate:NAD+ 2-oxidoreductase, EC 1.1.1.95
   NADH + H+ + 3-Phosphonooxypyruvate -> NAD + 3-Phosphoglycerate  (cytosol)

7. 5,10-Methylenetetrahydrofolate:glycine hydroxymethyltransferase, EC 2.1.2.1
   H2O + Glycine + 5-10-Methylenetetrahydrofolate <-> L-Serine + Tetrahydrofolate  (cytosol)

8. L-serine ammonia-lyase, EC 4.2.1.13, 4.3.1.15, 4.3.1.17, 4.3.1.19
   L-Serine -> NH3 + Pyruvate  (cytosol)

9. L-Serine hydro-lyase (adding indoleglycerol-phosphate), EC 4.2.1.20
   L-Serine + Indoleglycerol phosphate -> H2O + L-Tryptophan + Glyceraldehyde3-phosphate  (cytosol)

10. glycine:lipoylprotein oxidoreductase (decarboxylating and, EC 1.4.4.2
   Glycine + H+ + Lipoylprotein -> CO2 + S-Aminomethyldihydrolipoylprotein  (cytosol)

11. Succinyl-CoA:glycine C-succinyl-transferase(decarboxylating), EC 2.3.1.29, 2.3.1.37
   CoA + L-2-Amino-acetoacetate -> Acetyl-CoA + Glycine  (cytosol)

12. ATP:L-aspartate 4-phosphotransferase, EC 2.7.2.4
   ATP + L-Aspartate + H+ <-> ADP + 4-Phospho-L-aspartate  (cytosol)

13. L-Aspartate-4-semialdehyde:NADP+ oxidoreductase (phosphorylating), EC 1.2.1.11
   NADP + Phosphate + L-Aspartate4-semialdehyde <-> NADPH + 4-Phospho-L-aspartate  (cytosol)

14. L-O-Phosphoserine phosphohydrolase, EC 3.1.3.3
   H2O + phosphoserine -> Phosphate + L-Serine + H+  (cytosol)

15. Sarcosine:oxygen oxidoreductase (demethylating), EC 1.5.3.1
   H2O + O2 + Sarcosine -> H2O2 + Glycine + Formaldehyde  (cytosol)

16. L-Cystathionine Lysteine-lyase (deaminating), EC 4.4.1.1
   H2O + Cystathionine <-> NH3 + L-Cysteine + 2-Oxobutyrate  (cytosol)

17. ATP:L-homoserine O-phosphotransferase, EC 2.7.1.39
   ATP + L-Homoserine -> ADP + O-Phospho-L-homoserine  (cytosol)

18. O-Phospho-L-homoserine phospho-lyase (adding water), EC 4.2.3.1, 4.2.99.2
   H2O + O-Phospho-L-homoserine -> Phosphate + H+ + L-Threonine  (cytosol)

19. L-threonine ammonia-lyase, EC 4.3.1.19
   L-Threonine -> NH3 + 2-Oxobutyrate  (cytosol)

20. p-cumic alcohol:NAD+ oxidoreductase, EC 1.2.1.8
   H2O + NAD + Betaine aldehyde -> NADH + 2 H+ + BET  (cytosol)

21. p-Cumic alcohol:NADP+ oxidoreductase, EC 1.2.1.8
   H2O + NADP + Betaine aldehyde -> NADPH + 2 H+ + BET  (cytosol)

22. L-2,4-diaminobutanoate carboxy-lyase, EC 4.1.1.86
   H+ + L-2,4-Diaminobutyrate -> CO2 + 1,3-Propanediamine  (cytosol)